Pyridoxine 5'-phosphate biosynthesis in Methyloceanibacter marginalis

Class: Cofactor biosynthesis. Proteins placed by automatic annotation (unreviewed entries).

Sub-pathway: pyridoxine 5'-phosphate from D-erythrose 4-phosphate
Step 5 of 5: pyridoxine 5'-phosphate synthase (EC 2.6.99.2). Genes: pdxJ (AUC71_01905, A0A1E3W948)
  3-amino-2-oxopropyl phosphate + 1-deoxy-D-xylulose 5-phosphate = pyridoxine 5'-phosphate + phosphate + 2 H2O + H(+) [RHEA:15265]
